Organism: Tuwongella immobilis. Proteins placed by automatic annotation (unreviewed entries).

Sub-pathway: (R)-pantoate from 3-methyl-2-oxobutanoate
Step 1 of 2: 3-methyl-2-oxobutanoate hydroxymethyltransferase (EC 2.1.2.11). Genes: panB (GMBLW1_00610, A0A6C2YRX1)
  (6R)-5,10-methylene-5,6,7,8-tetrahydrofolate + 3-methyl-2-oxobutanoate + H2O = 2-dehydropantoate + (6S)-5,6,7,8-tetrahydrofolate [RHEA:11824]

Sub-pathway: beta-alanine from L-aspartate
Step 1 of 1: aspartate 1-decarboxylase (EC 4.1.1.11). Genes: panD (GMBLW1_41450, A0A6C2YTJ1)
  L-aspartate + H(+) = beta-alanine + CO2 [RHEA:19497]

Sub-pathway: (R)-pantothenate from (R)-pantoate and beta-alanine
Step 1 of 1: pantoate--beta-alanine ligase (AMP-forming) (EC 6.3.2.1). Genes: panC (GMBLW1_15020, A0A6C2YLL0)
  (R)-pantoate + beta-alanine + ATP = (R)-pantothenate + AMP + diphosphate + H(+) [RHEA:10912]

Pathway: (R)-pantothenate biosynthesis (cofactor biosynthesis) in Tuwongella immobilis.
